Glycolysis / Gluconeogenesis - Sphaerochaeta associata
KEGG pathway sass00010
Organism: Sphaerochaeta associata (Prokaryotes > Bacteria > Spirochaetota > Sphaerochaeta)
The steps and any description are KEGG's general ones. This genome's genes are matched to them by orthology.
Class: Metabolism > Carbohydrate metabolism

Glycolysis is the process of converting glucose into pyruvate and generating small amounts of ATP (energy) and NADH (reducing power). It is a central pathway that produces important precursor metabolites: six-carbon compounds of glucose-6P and fructose-6P and three-carbon compounds of glycerone-P, glyceraldehyde-3P, glycerate-3P, phosphoenolpyruvate, and pyruvate. Acetyl-CoA, another important precursor metabolite, is produced by oxidative decarboxylation of pyruvate. When the enzyme genes of this pathway are examined in completely sequenced genomes, the reaction steps of three-carbon compounds from glycerone-P to pyruvate form a conserved core module, which is found in almost all organisms and which sometimes contains operon structures in bacterial genomes. Gluconeogenesis is a synthesis pathway of glucose from noncarbohydrate precursors. It is essentially a reversal of glycolysis with minor variations of alternative paths.

Glycolysis (Embden-Meyerhof pathway), glucose => pyruvate (module M00001, complete in this genome)
Step 1: alpha-D-Glucose => alpha-D-Glucose 6-phosphate. ATP + alpha-D-Glucose <=> ADP + alpha-D-Glucose 6-phosphate (R01786, EC 2.7.1.1). Catalysed by hexokinase: MUG09_11500.
Step 2: alpha-D-Glucose 6-phosphate <=> D-Fructose 6-phosphate (R13199, EC 5.3.1.9). Catalysed by glucose-6-phosphate isomerase: MUG09_15535.
Step 3: D-Fructose 6-phosphate => D-Fructose 1,6-bisphosphate. ATP + D-Fructose 6-phosphate <=> ADP + D-Fructose 1,6-bisphosphate (R00756, EC 2.7.1.11). Catalysed by 6-phosphofructokinase 1: MUG09_15565.
Step 4: D-Fructose 1,6-bisphosphate <=> Glycerone phosphate + D-Glyceraldehyde 3-phosphate (R01068, EC 4.1.2.13). Catalysed by fructose-bisphosphate aldolase, class II: MUG09_10150, MUG09_16185, MUG09_16280.
Step 5: Glycerone phosphate <=> D-Glyceraldehyde 3-phosphate. D-Glyceraldehyde 3-phosphate <=> Glycerone phosphate (R01015, EC 5.3.1.1). Catalysed by triosephosphate isomerase (TIM): tpiA (MUG09_07970).
Step 6: D-Glyceraldehyde 3-phosphate <=> 3-Phospho-D-glyceroyl phosphate. D-Glyceraldehyde 3-phosphate + Orthophosphate + NAD+ <=> 3-Phospho-D-glyceroyl phosphate + NADH + H+ (R01061, EC 1.2.1.12, 1.2.1.59). Catalysed by glyceraldehyde 3-phosphate dehydrogenase (phosphorylating): gap (MUG09_07980); glyceraldehyde-3-phosphate dehydrogenase (NAD(P)+) (phosphorylating): MUG09_02790. Alternatively: D-Glyceraldehyde 3-phosphate + Orthophosphate + NADP+ <=> 3-Phospho-D-glyceroyl phosphate + NADPH + H+ (R01063, EC 1.2.1.59). Catalysed by glyceraldehyde-3-phosphate dehydrogenase (NAD(P)+) (phosphorylating): MUG09_02790.
Step 7: 3-Phospho-D-glyceroyl phosphate <=> 3-Phospho-D-glycerate. ATP + 3-Phospho-D-glycerate <=> ADP + 3-Phospho-D-glyceroyl phosphate (R01512, EC 2.7.2.3). Catalysed by phosphoglycerate kinase: MUG09_02785, MUG09_07975.
Step 8: 3-Phospho-D-glycerate <=> 2-Phospho-D-glycerate. 2-Phospho-D-glycerate <=> 3-Phospho-D-glycerate (R01518, EC 5.4.2.12). Catalysed by 2,3-bisphosphoglycerate-independent phosphoglycerate mutase: gpmI (MUG09_00130).
Step 9: 2-Phospho-D-glycerate <=> Phosphoenolpyruvate. 2-Phospho-D-glycerate <=> Phosphoenolpyruvate + H2O (R00658, EC 4.2.1.11). Catalysed by enolase 1/2/3: eno (MUG09_01135), eno (MUG09_12375).
Step 10: Phosphoenolpyruvate => Pyruvate. ATP + Pyruvate <=> ADP + Phosphoenolpyruvate (R00200, EC 2.7.1.40). Catalysed by pyruvate kinase: pyk (MUG09_14785).

Pyruvate oxidation, pyruvate => acetyl-CoA (module M00307, complete in this genome)
Step 1: Pyruvate + Thiamin diphosphate => 2-(alpha-Hydroxyethyl)thiamine diphosphate. Pyruvate + Thiamin diphosphate <=> 2-(alpha-Hydroxyethyl)thiamine diphosphate + CO2 (R00014, EC 1.2.4.1). Catalysed by pyruvate dehydrogenase E1 component: aceE (MUG09_13055).
Step 2: 2-(alpha-Hydroxyethyl)thiamine diphosphate + Enzyme N6-(lipoyl)lysine <=> [Dihydrolipoyllysine-residue acetyltransferase] S-acetyldihydrolipoyllysine + Thiamin diphosphate (R03270, EC 1.2.4.1). Catalysed by pyruvate dehydrogenase E1 component: aceE.
Step 3: [Dihydrolipoyllysine-residue acetyltransferase] S-acetyldihydrolipoyllysine <=> Acetyl-CoA + Enzyme N6-(dihydrolipoyl)lysine. Acetyl-CoA + Enzyme N6-(dihydrolipoyl)lysine <=> CoA + [Dihydrolipoyllysine-residue acetyltransferase] S-acetyldihydrolipoyllysine (R02569, EC 2.3.1.12). Catalysed by pyruvate dehydrogenase E2 component (dihydrolipoyllysine-residue acetyltransferase): MUG09_12275, MUG09_13050.
- Alternative to steps 1-3: Pyruvate => Acetyl-CoA. Pyruvate + CoA + NAD+ <=> Acetyl-CoA + CO2 + NADH + H+ (R00209, EC 1.2.1.104). Catalysed by pyruvate dehydrogenase E1 component: aceE; dihydrolipoyl dehydrogenase: lpdA (MUG09_12270), lpdA (MUG09_13045); pyruvate dehydrogenase E2 component (dihydrolipoyllysine-residue acetyltransferase): MUG09_12275, MUG09_13050. Alternatively: 2 Reduced ferredoxin + Acetyl-CoA + CO2 + 2 H+ <=> 2 Oxidized ferredoxin + Pyruvate + CoA (R01196, EC 1.2.7.1). Catalysed by pyruvate-ferredoxin/flavodoxin oxidoreductase: nifJ (MUG09_00325). Alternatively: Pyruvate + CoA + Oxidized flavodoxin <=> Acetyl-CoA + CO2 + Reduced flavodoxin (R10866, EC 1.2.8.1). Catalysed by pyruvate-ferredoxin/flavodoxin oxidoreductase: nifJ.
Step 4: Enzyme N6-(dihydrolipoyl)lysine <=> Enzyme N6-(lipoyl)lysine. Enzyme N6-(dihydrolipoyl)lysine + NAD+ <=> Enzyme N6-(lipoyl)lysine + NADH + H+ (R07618, EC 1.8.1.4). Catalysed by dihydrolipoyl dehydrogenase: lpdA.

Gluconeogenesis, oxaloacetate => fructose-6P (module M00003, partly present)
Step 1: Oxaloacetate => Phosphoenolpyruvate. GTP + Oxaloacetate <=> GDP + Phosphoenolpyruvate + CO2 (R00431, EC 4.1.1.32). Catalysed by phosphoenolpyruvate carboxykinase (GTP): MUG09_14570, MUG09_14575. Alternatively: ITP + Oxaloacetate <=> IDP + Phosphoenolpyruvate + CO2 (R00726, EC 4.1.1.32). Catalysed by phosphoenolpyruvate carboxykinase (GTP): MUG09_14570, MUG09_14575.
Step 2: Phosphoenolpyruvate <=> 2-Phospho-D-glycerate. Reaction R00658 (eno), as in step 9 of module M00001.
Step 3: 2-Phospho-D-glycerate <=> 3-Phospho-D-glycerate. Reaction R01518 (gpmI), as in step 8 of module M00001.
Step 4: 3-Phospho-D-glycerate <=> 3-Phospho-D-glyceroyl phosphate. Reaction R01512 (MUG09_02785, MUG09_07975), as in step 7 of module M00001.
Step 5: 3-Phospho-D-glyceroyl phosphate <=> D-Glyceraldehyde 3-phosphate. Reaction R01061 (gap, MUG09_02790), as in step 6 of module M00001. Alternatively: Reaction R01063 (MUG09_02790), as in step 6 of module M00001.
Step 6: D-Glyceraldehyde 3-phosphate <=> Glycerone phosphate. Reaction R01015 (tpiA), as in step 5 of module M00001.
Step 7: Glycerone phosphate + D-Glyceraldehyde 3-phosphate <=> D-Fructose 1,6-bisphosphate. Reaction R01068 (MUG09_10150, MUG09_16185, MUG09_16280), as in step 4 of module M00001.
Step 8: D-Fructose 1,6-bisphosphate => D-Fructose 6-phosphate. Reaction R00762. No gene is listed for this step.

Further reactions
- alpha-D-Glucose <=> beta-D-Glucose (R01602, EC 5.1.3.3). Catalysed by aldose 1-epimerase: MUG09_10365, MUG09_14250.
- beta-D-Glucose => beta-D-Glucose 6-phosphate. ATP + beta-D-Glucose <=> ADP + beta-D-Glucose 6-phosphate (R01600, EC 2.7.1.1). Catalysed by hexokinase: MUG09_11500.
- alpha-D-Glucose 6-phosphate <=> beta-D-Glucose 6-phosphate (R02739, EC 5.1.3.15, 5.3.1.9). Catalysed by glucose-6-phosphate 1-epimerase: MUG09_13850; glucose-6-phosphate isomerase: MUG09_15535.
- alpha-D-Glucose 6-phosphate <=> beta-D-Fructose 6-phosphate (R02740, EC 5.3.1.9). Catalysed by glucose-6-phosphate isomerase: MUG09_15535.
- D-Fructose 6-phosphate <=> D-Fructose 1,6-bisphosphate. Diphosphate + D-Fructose 6-phosphate <=> Orthophosphate + D-Fructose 1,6-bisphosphate (R00764, EC 2.7.1.90). Catalysed by diphosphate-dependent phosphofructokinase: MUG09_09790.
- Pyruvate <=> Phosphoenolpyruvate. ATP + Pyruvate + Orthophosphate <=> AMP + Phosphoenolpyruvate + Diphosphate (R00206, EC 2.7.9.1). Catalysed by pyruvate, orthophosphate dikinase: ppdK (MUG09_07200).
- Acetaldehyde <=> Acetate. Acetaldehyde + NAD+ + H2O <=> Acetate + NADH + H+ (R00710, EC 1.2.1.3). Catalysed by aldehyde dehydrogenase (NAD+): MUG09_02840, MUG09_06950.
- Ethanol <=> Acetaldehyde. Ethanol + NADP+ <=> Acetaldehyde + NADPH + H+ (R00746, EC 1.1.1.2). Catalysed by alcohol dehydrogenase (NADP+): MUG09_12215.
- Ethanol <=> Acetaldehyde. Ethanol + NAD+ <=> Acetaldehyde + NADH + H+ (R00754, EC 1.1.1.1). Catalysed by alcohol dehydrogenase: MUG09_03125; acetaldehyde dehydrogenase / alcohol dehydrogenase: adhE (MUG09_05490).
- D-Glucose 1-phosphate => alpha-D-Glucose. D-Glucose 1-phosphate + H2O <=> alpha-D-Glucose + Orthophosphate (R00947, EC 3.1.3.10). Catalysed by glucose-1-phosphatase: MUG09_05395, MUG09_06580, MUG09_14210.
- D-Glucose 1-phosphate <=> alpha-D-Glucose 6-phosphate (R00959, EC 5.4.2.2). Catalysed by phosphoglucomutase: MUG09_10680, MUG09_11490.

Compounds on the reference map, across all species
Pyruvate; Acetyl-CoA; D-Glucose; Acetate; Oxaloacetate; Thiamin diphosphate; Phosphoenolpyruvate; Acetaldehyde; D-Fructose 6-phosphate; D-Glucose 1-phosphate; Glycerone phosphate; D-Glyceraldehyde 3-phosphate; (S)-Lactate; 3-Phospho-D-glycerate; beta-D-Glucose; 3-Phospho-D-glyceroyl phosphate; alpha-D-Glucose; D-Fructose 1,6-bisphosphate; Ethanol; 2-Phospho-D-glycerate; alpha-D-Glucose 6-phosphate; 2,3-Bisphospho-D-glycerate; beta-D-Glucose 6-phosphate; Salicin; 2-(alpha-Hydroxyethyl)thiamine diphosphate; Arbutin; Arbutin 6-phosphate; Salicin 6-phosphate; Enzyme N6-(lipoyl)lysine; Enzyme N6-(dihydrolipoyl)lysine; [Dihydrolipoyllysine-residue acetyltransferase] S-acetyldihydrolipoyllysine

Modules complete in this genome
- Glycolysis, core module involving three-carbon compounds (M00002)
- Glycolysis (Embden-Meyerhof pathway), glucose => pyruvate (M00001)
- Pyruvate oxidation, pyruvate => acetyl-CoA (M00307)

Related pathways
- Citrate cycle (TCA cycle); Pentose phosphate pathway; Starch and sucrose metabolism; Pyruvate metabolism; Propanoate metabolism; Carbon fixation by Calvin cycle
